Fatty acids biosynthesis in Symbiobacterium thermophilum IAM 14863

Genome GCF_000009905.1 (Clostridia); 11 of 15 orthologous groups present.

- FabD, Malonyl CoA-acyl carrier protein transacylase (COG0331; EC 2.3.1.39): STH_RS07325 (WP_011195580.1, 314 aa)
  holo-[ACP] + malonyl-CoA = malonyl-[ACP] + CoA
- FabH, 3-oxoacyl-[acyl-carrier-protein] synthase III (COG0332; EC 2.3.1.41;EC 2.3.1.180): STH_RS04185 (WP_011194941.1, 350 aa), STH_RS07315 (WP_011195578.1, 330 aa), STH_RS10970 (WP_011196316.1, 344 aa)
  a fatty acyl-[ACP] + malonyl-[ACP] + H(+) = a 3-oxoacyl-[ACP] + holo-[ACP] + CO2; malonyl-[ACP] + acetyl-CoA + H(+) = 3-oxobutanoyl-[ACP] + CO2 + CoA
- FabG, 3-oxoacyl-[acyl-carrier-protein] reductase (COG1028; EC 1.1.1.100): STH_RS02980 (WP_011194711.1, 248 aa), STH_RS03065 (WP_083765926.1, 267 aa), STH_RS04175 (WP_011194938.1, 246 aa), STH_RS04960 (WP_043713447.1, 248 aa), STH_RS07330 (WP_011195581.1, 248 aa), STH_RS09425 (WP_011196002.1, 280 aa), STH_RS09995 (WP_043713879.1, 262 aa), STH_RS11475 (WP_011196426.1, 254 aa), STH_RS11480 (WP_011196427.1, 254 aa), STH_RS13210 (WP_043714144.1, 235 aa), STH_RS16830 (WP_050742080.1, 412 aa)
  a (3R)-hydroxyacyl-[ACP] + NADP(+) = a 3-oxoacyl-[ACP] + NADPH + H(+)
- FabA, 3-hydroxymyristoyl/3-hydroxydecanoyl-[acyl carrier protein] dehydratase (COG0764; EC 4.2.1.59): STH_RS00625 (WP_083765880.1, 148 aa)
  a (3R)-hydroxyacyl-[ACP] = a (2E)-enoyl-[ACP] + H2O
- FabI, Enoyl-[acyl-carrier-protein] reductase (COG0623; EC 1.3.1.9): STH_RS14560 (WP_197525248.1, 257 aa)
  a 2,3-saturated acyl-[ACP] + NAD(+) = a (2E)-enoyl-[ACP] + NADH + H(+)
- FabB, 3-oxoacyl-[acyl-carrier-protein] synthase (COG0304; EC 2.3.1.41): STH_RS04920 (WP_011195092.1, 413 aa)
  a fatty acyl-[ACP] + malonyl-[ACP] + H(+) = a 3-oxoacyl-[ACP] + holo-[ACP] + CO2
- PaaJ, Acetyl-CoA acetyltransferase (COG0183; EC 2.3.1.9): STH_RS03685 (WP_011194853.1, 404 aa), STH_RS03710 (WP_011194858.1, 393 aa), STH_RS04170 (WP_011194937.1, 392 aa), STH_RS14490 (WP_011197030.1, 395 aa), STH_RS14970 (WP_011197126.1, 392 aa)
  2 acetyl-CoA = acetoacetyl-CoA + CoA
- FadB, 3-hydroxyacyl-CoA dehydrogenase (COG1250; EC 1.1.1.35): STH_RS01105 (WP_011194349.1, 517 aa), STH_RS05135 (WP_050742125.1, 191 aa), STH_RS12860 (WP_011196706.1, 296 aa), STH_RS14485 (WP_011197029.1, 293 aa), STH_RS14975 (WP_011197127.1, 794 aa)
  a (3S)-3-hydroxyacyl-CoA + NAD(+) = a 3-oxoacyl-CoA + NADH + H(+)
- CaiD, Enoyl-CoA hydratase/carnithine racemase (COG1024; EC 4.2.1.17;EC 4.2.1.149): STH_RS01095 (WP_011194347.1, 257 aa), STH_RS01100 (WP_197525193.1, 257 aa), STH_RS07955 (WP_011195706.1, 256 aa), STH_RS14975 (WP_011197127.1, 794 aa)
  (1) a 4-saturated-(3S)-3-hydroxyacyl-CoA = a (3E)-enoyl-CoA + H2O. (2) a (3S)-3-hydroxyacyl-CoA = a (2E)-enoyl-CoA + H2O; (R)-carnitinyl-CoA = crotonobetainyl-CoA + H2O
- CaiA, Acyl-CoA dehydrogenase (COG1960; EC 1.3.99.-): STH_RS06390 (WP_011195384.1, 387 aa), STH_RS07925 (WP_043715299.1, 379 aa), STH_RS11755 (WP_011196480.1, 401 aa), STH_RS12250 (WP_011196586.1, 381 aa), STH_RS12330 (WP_242654541.1, 403 aa), STH_RS14965 (WP_011197125.1, 589 aa)
- AcpP, Acyl carrier protein (COG0236): STH_RS07335 (WP_043713724.1, 79 aa)
Not found in this genome: AccA (COG0825), AccB (COG0511), AccC (COG0439), AccD (COG0777)
